# Vesicle trafficking > post-Golgi trafficking > clathrin coated vesicle (CCV) machinery > AP-1 trans-Golgi network cargo adaptor complex > large subunit beta (AP1/2B)

Organism: Saccharum spontaneum
Source: MapMan bin assignment (PLAZA 5.0)

Genes assigned to this bin (4):
Sspon.01G0010070-1A Sspon.01G0010070-2B Sspon.01G0010070-3C Sspon.01G0010070-4D

Identifier: 22.3.1.2.2
Parent bin: Vesicle trafficking > post-Golgi trafficking > clathrin coated vesicle (CCV) machinery > AP-1 trans-Golgi network cargo adaptor complex
